# Emc8
Organism: Mus musculus (translated from human by orthology)
Identifier: O70378
Protein name: ER membrane protein complex subunit 8

Regulation collected from pathway and interaction resources:
- Binding partners, no direction known: Emc2 [HINT, HPRD, HuRI, IntAct, SPIKE; PMID 22119785, 26496610, 32439656, 33236988, 33961781, 35271311, 37196677, 37199759, 38517390, 16189514, 30021884, 32296183, 17145710]